# Chromatin organisation > DNA methylation > RNA-directed DNA methylation (RdDM) pathway > auxiliary factor (MORC)

Organism: Oryza sativa Japonica Group
Source: MapMan bin assignment (MapMan store resource 541)

Genes assigned to this bin (7):
- LOC4329338 (protein MICRORCHIDIA 7)
- LOC4348210 (protein MICRORCHIDIA 1)
- LOC9268965 (protein MICRORCHIDIA 6)
- LOC9270056 (protein MICRORCHIDIA 6)
- LOC4341550 (uncharacterized LOC4341550)
- LOC_Os06g28060
- LOC4335453 (protein MICRORCHIDIA 7)

Identifier: 12.5.1.2
Parent bin: Chromatin organisation > DNA methylation > RNA-directed DNA methylation (RdDM) pathway
